Regulon: Manes.06G012800 targets
Species: Manihot esculenta
Database: PlantRegMap
Method: promoter scan with the factor's binding motif, no further support

Genes with the motif in their promoter (596):
Manes.01G010400, Manes.01G017200, Manes.01G028200, Manes.01G028600, Manes.01G030100, Manes.01G034300, Manes.01G035300, Manes.01G057300, Manes.01G065100, Manes.01G087300, Manes.01G093800, Manes.01G094400, Manes.01G097300, Manes.01G100600, Manes.01G103900, Manes.01G105900, Manes.01G108900, Manes.01G110900, Manes.01G121300, Manes.01G121600, Manes.01G127600, Manes.01G156800, Manes.01G164000, Manes.01G174800, Manes.01G177800,
Manes.01G177900, Manes.01G179100, Manes.01G185300, Manes.01G189400, Manes.01G192200, Manes.01G196100, Manes.01G202700, Manes.01G203500, Manes.01G207900, Manes.01G222900, Manes.01G231200, Manes.01G231700, Manes.01G237100, Manes.01G241800, Manes.01G242400, Manes.01G244500, Manes.01G244700, Manes.01G250600, Manes.01G254200, Manes.01G256400, Manes.01G257300, Manes.01G258200, Manes.01G259800, Manes.02G007200, Manes.02G007700,
Manes.02G012500, Manes.02G016500, Manes.02G019800, Manes.02G043200, Manes.02G062400, Manes.02G070200, Manes.02G074000, Manes.02G074100, Manes.02G084300, Manes.02G085200, Manes.02G096700, Manes.02G106200, Manes.02G108500, Manes.02G113300, Manes.02G113700, Manes.02G118100, Manes.02G123000, Manes.02G124200, Manes.02G125600, Manes.02G126400, Manes.02G130000, Manes.02G131600, Manes.02G134700, Manes.02G139400, Manes.02G143700,
Manes.02G149300, Manes.02G150900, Manes.02G155400, Manes.02G164800, Manes.02G165100, Manes.02G173300, Manes.02G178500, Manes.02G183100, Manes.02G203200, Manes.02G203300, Manes.02G216100, Manes.03G000500, Manes.03G006200, Manes.03G024300, Manes.03G024400, Manes.03G026600, Manes.03G027100, Manes.03G029600, Manes.03G033800, Manes.03G039700, Manes.03G042900, Manes.03G053500, Manes.03G066800, Manes.03G071900, Manes.03G072500,
Manes.03G074900, Manes.03G075700, Manes.03G080500, Manes.03G089700, Manes.03G106300, Manes.03G109100, Manes.03G110000, Manes.03G123700, Manes.03G127900, Manes.03G135700, Manes.03G140900, Manes.03G141100, Manes.03G146300, Manes.03G150200, Manes.03G157700, Manes.03G162600, Manes.03G163700, Manes.03G177900, Manes.03G180300, Manes.03G187100, Manes.03G191900, Manes.03G194000, Manes.03G195200, Manes.03G200800, Manes.03G204400,
Manes.03G206800, Manes.03G210400, Manes.04G008600, Manes.04G031400, Manes.04G034800, Manes.04G050000, Manes.04G052900, Manes.04G062500, Manes.04G064800, Manes.04G071000, Manes.04G076000, Manes.04G076500, Manes.04G085600, Manes.04G089400, Manes.04G094700, Manes.04G097200, Manes.04G099400, Manes.04G119500, Manes.04G122300, Manes.04G125800, Manes.04G139200, Manes.04G143300, Manes.04G146700, Manes.04G165700, Manes.05G005200,
Manes.05G008900, Manes.05G011800, Manes.05G012600, Manes.05G019600, Manes.05G020500, Manes.05G021900, Manes.05G022300, Manes.05G030300, Manes.05G031000, Manes.05G041100, Manes.05G041700, Manes.05G045400, Manes.05G048700, Manes.05G049500, Manes.05G050900, Manes.05G052600, Manes.05G057500, Manes.05G061300, Manes.05G063900, Manes.05G068900, Manes.05G073500, Manes.05G073600, Manes.05G075600, Manes.05G076100, Manes.05G078900,
Manes.05G087100, Manes.05G088400, Manes.05G099100, Manes.05G100300, Manes.05G105500, Manes.05G107100, Manes.05G107200, Manes.05G113200, Manes.05G116400, Manes.05G127200, Manes.05G135200, Manes.05G135600, Manes.05G143500, Manes.05G146300, Manes.05G149900, Manes.05G154500, Manes.05G165900, Manes.05G169100, Manes.05G170900, Manes.05G176400, Manes.05G178500, Manes.05G187500, Manes.05G198600, Manes.05G206000, Manes.05G206700,
Manes.05G208200, Manes.06G002400, Manes.06G018300, Manes.06G035600, Manes.06G041100, Manes.06G048700, Manes.06G049100, Manes.06G061700, Manes.06G065800, Manes.06G068200, Manes.06G073400, Manes.06G074600, Manes.06G075500, Manes.06G080000, Manes.06G087300, Manes.06G099400, Manes.06G099500, Manes.06G102200, Manes.06G113100, Manes.06G113900, Manes.06G115700, Manes.06G122400, Manes.06G122900, Manes.06G123000, Manes.06G136300,
Manes.06G138200, Manes.06G138800, Manes.06G138900, Manes.06G139900, Manes.06G147700, Manes.06G148300, Manes.06G149100, Manes.06G159400, Manes.06G165700, Manes.07G013100, Manes.07G015900, Manes.07G038400, Manes.07G044500, Manes.07G059100, Manes.07G063400, Manes.07G070900, Manes.07G073000, Manes.07G095500, Manes.07G106500, Manes.07G118000, Manes.07G129700, Manes.08G000200, Manes.08G011800, Manes.08G018800, Manes.08G019300,
Manes.08G023800, Manes.08G048700, Manes.08G054000, Manes.08G062200, Manes.08G065900, Manes.08G073300, Manes.08G078100, Manes.08G079300, Manes.08G080700, Manes.08G084700, Manes.08G086900, Manes.08G094300, Manes.08G095800, Manes.08G097200, Manes.08G101900, Manes.08G110800, Manes.08G113000, Manes.08G115400, Manes.08G119200, Manes.08G122700, Manes.08G141000, Manes.08G142400, Manes.08G149100, Manes.08G153900, Manes.08G157500,
Manes.08G161100, Manes.08G162600, Manes.08G163700, Manes.09G002200, Manes.09G021500, Manes.09G027400, Manes.09G031600, Manes.09G033200, Manes.09G039400, Manes.09G042200, Manes.09G046500, Manes.09G048600, Manes.09G058100, Manes.09G061000, Manes.09G070100, Manes.09G073500, Manes.09G088500, Manes.09G088900, Manes.09G090500, Manes.09G105800, Manes.09G112500, Manes.09G114400, Manes.09G119900, Manes.09G120400, Manes.09G121700,
Manes.09G122900, Manes.09G153700, Manes.09G157600, Manes.09G158000, Manes.09G172200, Manes.09G182200, Manes.09G186900, Manes.10G001300, Manes.10G011900, Manes.10G023600, Manes.10G025100, Manes.10G037600, Manes.10G039000, Manes.10G043200, Manes.10G044300, Manes.10G052900, Manes.10G056300, Manes.10G058600, Manes.10G064200, Manes.10G069300, Manes.10G076500, Manes.10G081000, Manes.10G083600, Manes.10G084800, Manes.10G096800,
Manes.10G098600, Manes.10G110200, Manes.10G115100, Manes.10G151200, Manes.10G151800, Manes.10G153200, Manes.11G000200, Manes.11G009800, Manes.11G014800, Manes.11G016600, Manes.11G018600, Manes.11G025900, Manes.11G027800, Manes.11G061400, Manes.11G061800, Manes.11G063200, Manes.11G067000, Manes.11G073100, Manes.11G085700, Manes.11G085800, Manes.11G096800, Manes.11G097100, Manes.11G101200, Manes.11G112600, Manes.11G124400,
Manes.11G127400, Manes.11G131500, Manes.11G134100, Manes.11G139600, Manes.11G149000, Manes.11G150900, Manes.11G152800, Manes.11G156800, Manes.11G159200, Manes.11G159500, Manes.11G162800, Manes.11G162900, Manes.12G005600, Manes.12G009300, Manes.12G011300, Manes.12G014400, Manes.12G015300, Manes.12G016400, Manes.12G020200, Manes.12G020600, Manes.12G022000, Manes.12G024600, Manes.12G025300, Manes.12G028200, Manes.12G028800,
Manes.12G035600, Manes.12G046700, Manes.12G051400, Manes.12G058200, Manes.12G066200, Manes.12G071700, Manes.12G080500, Manes.12G080800, Manes.12G092400, Manes.12G094300, Manes.12G113500, Manes.12G128300, Manes.12G128600, Manes.12G128900, Manes.12G134600, Manes.12G138300, Manes.12G141700, Manes.12G146600, Manes.12G146800, Manes.12G147100, Manes.12G148100, Manes.12G149700, Manes.12G155300, Manes.12G159100, Manes.12G159500,
Manes.13G019600, Manes.13G022300, Manes.13G030300, Manes.13G031100, Manes.13G036600, Manes.13G049000, Manes.13G051200, Manes.13G051300, Manes.13G053600, Manes.13G057600, Manes.13G063300, Manes.13G067900, Manes.13G070100, Manes.13G084500, Manes.13G085300, Manes.13G098300, Manes.13G101000, Manes.13G105800, Manes.13G109000, Manes.13G111900, Manes.13G128300, Manes.13G130000, Manes.13G132100, Manes.13G132200, Manes.13G140100,
Manes.13G142100, Manes.13G150000, Manes.13G153800, Manes.14G003600, Manes.14G020600, Manes.14G021500, Manes.14G044800, Manes.14G045900, Manes.14G049300, Manes.14G052200, Manes.14G054300, Manes.14G055700, Manes.14G062500, Manes.14G069400, Manes.14G071700, Manes.14G071900, Manes.14G089500, Manes.14G096300, Manes.14G102600, Manes.14G108200, Manes.14G114200, Manes.14G115300, Manes.14G124200, Manes.14G124300, Manes.14G127600,
Manes.14G131600, Manes.14G136900, Manes.14G138600, Manes.14G138700, Manes.14G140800, Manes.14G152300, Manes.14G156600, Manes.14G160900, Manes.14G163700, Manes.14G164500, Manes.14G172600, Manes.15G015200, Manes.15G015300, Manes.15G020000, Manes.15G025500, Manes.15G025700, Manes.15G027300, Manes.15G028700, Manes.15G036200, Manes.15G045800, Manes.15G049600, Manes.15G050800, Manes.15G055000, Manes.15G056200, Manes.15G063800,
Manes.15G067700, Manes.15G069000, Manes.15G075200, Manes.15G075400, Manes.15G077700, Manes.15G080500, Manes.15G086400, Manes.15G089300, Manes.15G089400, Manes.15G090800, Manes.15G091800, Manes.15G092900, Manes.15G095300, Manes.15G100000, Manes.15G104600, Manes.15G114900, Manes.15G115400, Manes.15G117500, Manes.15G126400, Manes.15G127600, Manes.15G135900, Manes.15G144800, Manes.15G150800, Manes.15G159100, Manes.15G165900,
Manes.15G171600, Manes.15G172900, Manes.15G185200, Manes.15G188900, Manes.16G001800, Manes.16G003000, Manes.16G003300, Manes.16G007600, Manes.16G016400, Manes.16G021600, Manes.16G024700, Manes.16G030600, Manes.16G032800, Manes.16G057500, Manes.16G057700, Manes.16G061000, Manes.16G062100, Manes.16G065100, Manes.16G065500, Manes.16G067400, Manes.16G083600, Manes.16G091300, Manes.16G094600, Manes.16G100000, Manes.16G100200,
Manes.16G102700, Manes.16G103000, Manes.16G106200, Manes.16G107500, Manes.16G110200, Manes.16G125100, Manes.16G131700, Manes.16G132100, Manes.16G136000, Manes.17G008200, Manes.17G011400, Manes.17G024000, Manes.17G026600, Manes.17G026900, Manes.17G028200, Manes.17G029000, Manes.17G038700, Manes.17G040400, Manes.17G042500, Manes.17G044200, Manes.17G055500, Manes.17G056100, Manes.17G061900, Manes.17G064100, Manes.17G066900,
Manes.17G070800, Manes.17G073800, Manes.17G085300, Manes.17G085600, Manes.17G095800, Manes.17G111400, Manes.17G113600, Manes.17G114400, Manes.18G000700, Manes.18G000900, Manes.18G009400, Manes.18G011100, Manes.18G013200, Manes.18G018300, Manes.18G024100, Manes.18G026800, Manes.18G033000, Manes.18G037700, Manes.18G041400, Manes.18G044600, Manes.18G045900, Manes.18G053900, Manes.18G075500, Manes.18G076200, Manes.18G079200,
Manes.18G079400, Manes.18G112000, Manes.18G114000, Manes.18G115300, Manes.18G115500, Manes.18G122100, Manes.18G126400, Manes.18G138000, Manes.18G142500, Manes.18G144400, Manes.S000600, Manes.S003800, Manes.S008800, Manes.S014100, Manes.S029000, Manes.S036800, Manes.S038500, Manes.S044100, Manes.S056000, Manes.S091500, Manes.S092800
